Phosphonate and phosphinate metabolism - Antennarius striatus (striated frogfish)
KEGG pathway astr00440
Organism: Antennarius striatus (striated frogfish) (Eukaryotes > Animals > Fishes > other Teleostei)
Projected from a reference pathway through KEGG orthologs, so not all of it need apply to this organism.
Class: Metabolism > Metabolism of other amino acids

Reactions
2-Aminoethylphosphonate => CMP-2-aminoethylphosphonate. CTP + 2-Aminoethylphosphonate <=> Diphosphate + CMP-2-aminoethylphosphonate (R04247, EC 2.7.7.14). Catalysed by ethanolamine-phosphate cytidylyltransferase: pcyt2 (137600194), 137609682.
CMP-2-aminoethylphosphonate => Diacylglyceryl-2-aminoethylphosphonate. CMP-2-aminoethylphosphonate + 1,2-Diacyl-sn-glycerol <=> CMP + Diacylglyceryl-2-aminoethylphosphonate (R04920, EC 2.7.8.1). Catalysed by ethanolaminephosphotransferase: selenoi (137613232); choline/ethanolamine phosphotransferase: cept1b (137595337).
N-Trimethyl-2-aminoethylphosphonate => CMP-N-trimethyl-2-aminoethylphosphonate. CTP + N-Trimethyl-2-aminoethylphosphonate <=> Diphosphate + CMP-N-trimethyl-2-aminoethylphosphonate (R02590, EC 2.7.7.15). Catalysed by choline-phosphate cytidylyltransferase: 137587489, 137606438, pcyt1aa (137611875).
CMP-N-trimethyl-2-aminoethylphosphonate => Diacylglyceryl-N-trimethyl-2-aminoethylphosphonate. CMP-N-trimethyl-2-aminoethylphosphonate + 1,2-Diacyl-sn-glycerol <=> CMP + Diacylglyceryl-N-trimethyl-2-aminoethylphosphonate (R04922, EC 2.7.8.2). Catalysed by diacylglycerol cholinephosphotransferase: chpt1 (137589196), 137589646; choline/ethanolamine phosphotransferase: cept1b.
